A KEGG organism pathway
Organism: Trinickia caryophylli (Prokaryotes > Bacteria > Betaproteobacteria > Trinickia)
Derived from the reference map by orthology, which does not show that the pathway is active here.

[Reaction sequence 1]
1. UDP => dUDP. dUDP + Thioredoxin disulfide + H2O <=> Thioredoxin + UDP (R02018, EC 1.17.4.1). Catalysed by ribonucleoside-diphosphate reductase alpha chain: U0034_06775, U0034_16550; ribonucleoside-diphosphate reductase beta chain: U0034_06770.
2. dUDP <=> dUTP. ATP + dUDP <=> ADP + dUTP (R02331, EC 2.7.4.6). Catalysed by nucleoside-diphosphate kinase: ndk (U0034_00010).
3. dUTP => dUMP. dUTP + H2O <=> dUMP + Diphosphate (R02100, EC 3.6.1.23). Catalysed by dUTP diphosphatase: dut (U0034_13955).
4. dUMP => dTMP. dUMP + 5,10-Methylenetetrahydrofolate <=> Dihydrofolate + dTMP (R02101, EC 2.1.1.45). Catalysed by thymidylate synthase: U0034_15715.
5. dTMP => dTDP. ATP + dTMP <=> ADP + dTDP (R02094, EC 2.7.4.9). Catalysed by dTMP kinase: tmk (U0034_00560).
6. dTDP <=> dTTP. ATP + dTDP <=> ADP + dTTP (R02093, EC 2.7.4.6). Catalysed by nucleoside-diphosphate kinase: ndk.

[Reaction sequence 2]
1. UMP <=> UDP. ATP + UMP <=> ADP + UDP (R00158, EC 2.7.4.22). Catalysed by uridylate kinase: pyrH (U0034_01755).
2. UDP <=> UTP. ATP + UDP <=> ADP + UTP (R00156, EC 2.7.4.6). Catalysed by nucleoside-diphosphate kinase: ndk.
3. UTP => CTP. ATP + UTP + Ammonia <=> ADP + Orthophosphate + CTP (R00571, EC 6.3.4.2). Catalysed by CTP synthase: U0034_02705. Alternatively: ATP + UTP + L-Glutamine + H2O <=> ADP + Orthophosphate + CTP + L-Glutamate (R00573, EC 6.3.4.2). Catalysed by CTP synthase: U0034_02705.
4. CTP <=> CDP. ATP + CDP <=> ADP + CTP (R00570, EC 2.7.4.6). Catalysed by nucleoside-diphosphate kinase: ndk.

[Reaction sequence 3]
1. ADP => dADP. dADP + Thioredoxin disulfide + H2O <=> Thioredoxin + ADP (R02017, EC 1.17.4.1). Catalysed by ribonucleoside-diphosphate reductase alpha chain: U0034_06775, U0034_16550; ribonucleoside-diphosphate reductase beta chain: U0034_06770.
2. dADP => dATP. ATP + dADP <=> ADP + dATP (R01137, EC 2.7.4.6). Catalysed by nucleoside-diphosphate kinase: ndk.
3. New starting compound: GDP => dGDP. dGDP + Thioredoxin disulfide + H2O <=> GDP + Thioredoxin (R02019, EC 1.17.4.1). Catalysed by ribonucleoside-diphosphate reductase alpha chain: U0034_06775, U0034_16550; ribonucleoside-diphosphate reductase beta chain: U0034_06770.
4. dGDP => dGTP. ATP + dGDP <=> ADP + dGTP (R01857, EC 2.7.4.6). Catalysed by nucleoside-diphosphate kinase: ndk.
5. New starting compound: CDP => dCDP. dCDP + Thioredoxin disulfide + H2O <=> Thioredoxin + CDP (R02024, EC 1.17.4.1). Catalysed by ribonucleoside-diphosphate reductase alpha chain: U0034_06775, U0034_16550; ribonucleoside-diphosphate reductase beta chain: U0034_06770.
6. dCDP <=> dCTP. ATP + dCDP <=> ADP + dCTP (R02326, EC 2.7.4.6). Catalysed by nucleoside-diphosphate kinase: ndk.
7. New starting compound: UDP => dUDP. Reaction R02018 (U0034_06775, U0034_16550, U0034_06770), as in step 1 of reaction sequence 1.
8. dUDP <=> dUTP. Reaction R02331 (ndk), as in step 2 of reaction sequence 1.

[Reaction sequence 4]
1. L-Glutamine => Carbamoyl phosphate. 2 ATP + L-Glutamine + HCO3- + H2O <=> 2 ADP + Orthophosphate + L-Glutamate + Carbamoyl phosphate (R00575, EC 6.3.5.5). Catalysed by carbamoyl-phosphate synthase large subunit: carB (U0034_03985); carbamoyl-phosphate synthase small subunit: carA (U0034_03990).
2. Carbamoyl phosphate => N-Carbamoyl-L-aspartate. Carbamoyl phosphate + L-Aspartate <=> Orthophosphate + N-Carbamoyl-L-aspartate (R01397, EC 2.1.3.2). Catalysed by aspartate carbamoyltransferase catalytic subunit: U0034_28410, U0034_05065.
3. N-Carbamoyl-L-aspartate <=> (S)-Dihydroorotate. (S)-Dihydroorotate + H2O <=> N-Carbamoyl-L-aspartate (R01993, EC 3.5.2.3). Catalysed by dihydroorotase: U0034_05060, pyrC (U0034_06445).
4. (S)-Dihydroorotate <=> Orotate. (S)-Dihydroorotate + Quinone <=> Orotate + Hydroquinone (R01868, EC 1.3.5.2). Catalysed by dihydroorotate dehydrogenase: U0034_08775, U0034_18855.
5. Orotate + 5-Phospho-alpha-D-ribose 1-diphosphate <=> Orotidine 5'-phosphate. Orotidine 5'-phosphate + Diphosphate <=> Orotate + 5-Phospho-alpha-D-ribose 1-diphosphate (R01870, EC 2.4.2.10). Catalysed by orotate phosphoribosyltransferase: U0034_08375.
6. Orotidine 5'-phosphate => UMP. Orotidine 5'-phosphate <=> UMP + CO2 (R00965, EC 4.1.1.23). Catalysed by orotidine-5'-phosphate decarboxylase: pyrF (U0034_06625).

[Further reactions]
3-Ureidopropionate => beta-Alanine. 3-Ureidopropionate + H2O <=> beta-Alanine + CO2 + Ammonia (R00905, EC 3.5.1.6). Catalysed by beta-ureidopropionase / N-carbamoyl-L-amino-acid hydrolase: U0034_25650.
(R)-3-Ureidoisobutyrate => (R)-3-Amino-2-methylpropanoate. (R)-3-Ureidoisobutyrate + H2O <=> (R)-3-Amino-2-methylpropanoate + CO2 + Ammonia (R04666, EC 3.5.1.6). Catalysed by beta-ureidopropionase / N-carbamoyl-L-amino-acid hydrolase: U0034_25650.
3-Oxopropanoate => 3-Hydroxypropanoate. 3-Hydroxypropanoate + NADP+ <=> 3-Oxopropanoate + NADPH + H+ (R09289, EC 1.1.1.-). Catalysed by 3-hydroxypropanoate dehydrogenase: U0034_19365; 3-hydroxy acid dehydrogenase / malonic semialdehyde reductase: U0034_05540.
Uracil => UMP. UMP + Diphosphate <=> Uracil + 5-Phospho-alpha-D-ribose 1-diphosphate (R00966, EC 2.4.2.9). Catalysed by uracil phosphoribosyltransferase: upp (U0034_15255); pyrimidine operon attenuation protein / uracil phosphoribosyltransferase: pyrR (U0034_05070).
UMP => Uridine. UMP + H2O <=> Uridine + Orthophosphate (R00963, EC 3.1.3.5). Catalysed by 5'/3'-nucleotidase: surE (U0034_19300).
Uridine <=> Uracil. Uridine + Orthophosphate <=> Uracil + alpha-D-Ribose 1-phosphate (R01876, EC 2.4.2.2). Catalysed by purine/pyrimidine-nucleoside phosphorylase: U0034_14930.
dUMP => dUDP. ATP + dUMP <=> ADP + dUDP (R02098, EC 2.7.4.9). Catalysed by dTMP kinase: tmk.
dUMP => Deoxyuridine. dUMP + H2O <=> Deoxyuridine + Orthophosphate (R02102, EC 3.1.3.5). Catalysed by 5'/3'-nucleotidase: surE.
dTMP => Thymidine. dTMP + H2O <=> Thymidine + Orthophosphate (R01569, EC 3.1.3.5). Catalysed by 5'/3'-nucleotidase: surE.
Thymidine <=> Thymine + 2-Deoxy-D-ribose 1-phosphate. Thymidine + Orthophosphate <=> Thymine + 2-Deoxy-D-ribose 1-phosphate (R01570, EC 2.4.2.2). Catalysed by purine/pyrimidine-nucleoside phosphorylase: U0034_14930.
dTTP => dTMP. dTTP + H2O <=> dTMP + Diphosphate (R11323, EC 3.6.1.-). Catalysed by nucleoside triphosphate pyrophosphatase: U0034_15220.
UTP => UMP. UTP + H2O <=> UMP + Diphosphate (R00662, EC 3.6.1.-). Catalysed by nucleoside triphosphate pyrophosphatase: U0034_15220.
UTP => dUTP. UTP + Formate <=> dUTP + CO2 + H2O (R11635, EC 1.1.98.6). Catalysed by ribonucleoside-triphosphate reductase (formate): U0034_23915.
CTP => CMP. CTP + H2O <=> CMP + Diphosphate (R00515, EC 3.6.1.-). Catalysed by nucleoside triphosphate pyrophosphatase: U0034_15220.
Cytosine => Uracil. Cytosine + H2O <=> Uracil + Ammonia (R00974, EC 3.5.4.1). Catalysed by cytosine/creatinine deaminase: U0034_02890.
Cytosine <=> Cytidine. Cytidine + Orthophosphate <=> Cytosine + alpha-D-Ribose 1-phosphate (R02296, EC 2.4.2.2). Catalysed by purine/pyrimidine-nucleoside phosphorylase: U0034_14930.
CMP => Cytidine. CMP + H2O <=> Cytidine + Orthophosphate (R00511, EC 3.1.3.5). Catalysed by 5'/3'-nucleotidase: surE.
CMP <=> CDP. ATP + CMP <=> ADP + CDP (R00512, EC 2.7.4.25). Catalysed by CMP/dCMP kinase: cmk (U0034_16180).
dCMP => Deoxycytidine. dCMP + H2O <=> Deoxycytidine + Orthophosphate (R01664, EC 3.1.3.5). Catalysed by 5'/3'-nucleotidase: surE.
dCMP <=> dCDP. ATP + dCMP <=> ADP + dCDP (R01665, EC 2.7.4.25). Catalysed by CMP/dCMP kinase: cmk.
2'-Deoxy-5-hydroxymethylcytidine-5'-diphosphate => 2'-Deoxy-5-hydroxymethylcytidine-5'-triphosphate. 2'-Deoxy-5-hydroxymethylcytidine-5'-diphosphate + ATP <=> 2'-Deoxy-5-hydroxymethylcytidine-5'-triphosphate + ADP (R00139, EC 2.7.4.6). Catalysed by nucleoside-diphosphate kinase: ndk.
Deoxycytidine => Deoxyuridine. Deoxycytidine + H2O <=> Deoxyuridine + Ammonia (R02485, EC 3.5.4.5). Catalysed by cytidine deaminase: U0034_25380.
dCTP => dUTP. dCTP + H2O <=> dUTP + Ammonia (R02325, EC 3.5.4.13). Catalysed by dCTP deaminase: dcd (U0034_14485).
Cytidine => Uridine. Cytidine + H2O <=> Uridine + Ammonia (R01878, EC 3.5.4.5). Catalysed by cytidine deaminase: U0034_25380.
CTP => dCTP. CTP + Formate <=> dCTP + CO2 + H2O (R11636, EC 1.1.98.6). Catalysed by ribonucleoside-triphosphate reductase (formate): U0034_23915.
5-Methylcytosine => Thymine. 5-Methylcytosine + H2O <=> Thymine + Ammonia (R01411, EC 3.5.4.1). Catalysed by cytosine/creatinine deaminase: U0034_02890.
3'-UMP => Uridine. 3'-UMP + H2O <=> Uridine + Orthophosphate (R01877, EC 3.1.3.6). Catalysed by 5'/3'-nucleotidase: surE.
3'-CMP => Cytidine. 3'-CMP + H2O <=> Cytidine + Orthophosphate (R02370, EC 3.1.3.6). Catalysed by 5'/3'-nucleotidase: surE.

This pathway is Pyrimidine metabolism - Trinickia caryophylli.
KEGG pathway tcar00240
Class: Metabolism > Nucleotide metabolism

[Modules complete in this genome]
Pyrimidine ribonucleotide biosynthesis, UMP => UDP/UTP,CDP/CTP (M00052)
Deoxyribonucleotide biosynthesis, ADP/GDP/CDP/UDP => dATP/dGTP/dCTP/dUTP (M00053)
Pyrimidine deoxyribonucleotide biosynthesis, UDP => dTTP (M00938)
